Biotin biosynthesis in Bradyrhizobium cytisi

Class: Cofactor biosynthesis. Proteins placed by automatic annotation (unreviewed entries).

Sub-pathway: 7,8-diaminononanoate from 8-amino-7-oxononanoate (SAM route)
Step 1 of 1: adenosylmethionine--8-amino-7-oxononanoate transaminase (EC 2.6.1.62). Genes: bioA (FXB38_38290, A0A5S4W0B9)
  (8S)-8-amino-7-oxononanoate + S-adenosyl-L-methionine = S-adenosyl-4-methylsulfanyl-2-oxobutanoate + (7R,8S)-7,8-diammoniononanoate [RHEA:16861]

Sub-pathway: biotin from 7,8-diaminononanoate
Step 1 of 2: dethiobiotin synthase (EC 6.3.3.3). Genes: bioD (FXB38_40670, A0A5S4VVU3), bioD (FXB38_38285, A0A5S4W215)
  (7R,8S)-7,8-diammoniononanoate + CO2 + ATP = (4R,5S)-dethiobiotin + ADP + phosphate + 3 H(+) [RHEA:15805]
  (7R,8S)-8-amino-7-(carboxyamino)nonanoate + ATP = (4R,5S)-dethiobiotin + ADP + phosphate + H(+) [RHEA:63684]
Step 2 of 2: biotin synthase (EC 2.8.1.6). Genes: bioB (FXB38_40660, A0A5S4VUB4), bioB (FXB38_38270, A0A5S4W1Z4)
  (4R,5S)-dethiobiotin + (sulfur carrier)-SH + 2 reduced [2Fe-2S]-[ferredoxin] + 2 S-adenosyl-L-methionine = (sulfur carrier)-H + biotin + 2 5'-deoxyadenosine + 2 L-methionine + 2 oxidized [2Fe-2S]-[ferredoxin] [RHEA:22060]
